Pathway: Glycerophospholipid metabolism - Mycoplasma haemocanis
KEGG pathway mhe00564
Organism: Mycoplasma haemocanis (Prokaryotes > Bacteria > Mycoplasmatota > Mycoplasma)
The steps and any description are KEGG's general ones. This genome's genes are matched to them by orthology.
Only part of this genome's gene assignments is listed here.
Class: Metabolism > Lipid metabolism

Reactions
* Phosphatidate => CDP-diacylglycerol. CTP + Phosphatidate <=> Diphosphate + CDP-diacylglycerol (R01799, EC 2.7.7.41). Catalysed by phosphatidate cytidylyltransferase: cdsA (MHC_00665).
* CDP-diacylglycerol => Phosphatidylglycerophosphate. CDP-diacylglycerol + sn-Glycerol 3-phosphate <=> CMP + Phosphatidylglycerophosphate (R01801, EC 2.7.8.5). Catalysed by CDP-diacylglycerol---glycerol-3-phosphate 3-phosphatidyltransferase: pgsA (MHC_04360).
* Phosphatidylglycerol => Cardiolipin. 2 Phosphatidylglycerol <=> Cardiolipin + Glycerol (R07390, EC 2.7.8.-). Catalysed by cardiolipin synthase A/B: cls (MHC_00055).
